A KEGG organism pathway
Organism: Bos javanicus (banteng) (Eukaryotes > Animals > Mammals > Artiodactyla)
The steps and any description are KEGG's general ones. This genome's genes are matched to them by orthology.
Only part of this genome's gene assignments is listed here.

[Interactions and regulation (reference wiring, genes placed by orthology)]
  ATP is linked to RHOA (relation type not given).
  RHOA indirectly activates CFL2/CFL1.
  Potassium cation is linked to the complex of NLRP3 + 133238532 [PYCARD] (relation type not given).
  The complex of NLRP3 + 133238532 [PYCARD] activates IL1B.
  3',5'-Cyclic AMP is linked to MAPK14 group (MAPK14, MAPK13, MAPK12, MAPK11) and MAPK1/MAPK3 (relation type not given).
  MAPK14 group activates FOS/JUN by phosphorylation.
  MAPK1/MAPK3 activates FOS/JUN by phosphorylation.
  SERPING1 inhibits the complex of C1R + C1S + C1QA.
  The complex of C1R + C1S + C1QA activates C2.
  C2 indirectly activates C3.
  IRF8 induces expression of IL12A/IL12B.
  MYD88 activates IRAK4.
  IRAK4 activates TRAF6/133256875 [TRAF6].
  TRAF6/133256875 [TRAF6] indirectly activates MAPK14 group and MAPK8/MAPK10/MAPK9 by phosphorylation.
  TRAF6/133256875 [TRAF6] indirectly activates NFKB1/RELA.
  MAPK8/MAPK10/MAPK9 activates FOS/JUN by phosphorylation.
  TICAM1 indirectly activates IRF3.
  GNAI2/GNAI3/GNAI1 indirectly activates MAPK14 group, MAPK8/MAPK10/MAPK9 and MAPK1/MAPK3 by phosphorylation.
  NOD1 indirectly activates IL1B.
  IL1B indirectly activates NOS2.

[Genes]
  C1R (133248213): complement component 1, r subcomponent [K01330; EC 3.4.21.41]
  C1S (133248217): complement component 1, s subcomponent [K01331; EC 3.4.21.42]
  C2 (133236871): complement component 2 [K01332; EC 3.4.21.43]
  133233461: calmodulin-alpha-like [K02183]
  CASP3 (133239873): caspase 3 [K02187; EC 3.4.22.56]
  NFKB1 (133249306): nuclear factor NF-kappa-B p105 subunit [K02580]
  TNF (133236889): tumor necrosis factor superfamily, member 2 [K03156]
  TRAF6 (133226980): TNF receptor-associated factor 6 [K03175; EC 2.3.2.27]
  133256875: TNF receptor-associated factor 6 [K03175; EC 2.3.2.27]
  C1QA (133233718): complement C1q subcomponent subunit A [K03986]
  C3 (133250787): complement component 3 [K03990]
  SERPING1 (133227111): C1 inhibitor [K04001]
  C4BPA (133227527): complement component 4 binding protein alpha [K04002]
  133227532: complement component 4 binding protein alpha [K04002]
  MAPK1 (133229177): mitogen-activated protein kinase 1/3 [K04371; EC 2.7.11.24]
  MAPK3 (133238450): mitogen-activated protein kinase 1/3 [K04371; EC 2.7.11.24]
  FOS (133254987): proto-oncogene protein c-fos [K04379]
  CD14 (133251362): monocyte differentiation antigen CD14 [K04391]
  CASP7 (133239422): caspase 7 [K04397; EC 3.4.22.60]
  MAPK8 (133240572): mitogen-activated protein kinase 8/9/10 (c-Jun N-terminal kinase) [K04440; EC 2.7.11.24]
  MAPK10 (133249809): mitogen-activated protein kinase 8/9/10 (c-Jun N-terminal kinase) [K04440; EC 2.7.11.24]
  MAPK9 (133250268): mitogen-activated protein kinase 8/9/10 (c-Jun N-terminal kinase) [K04440; EC 2.7.11.24]
  MAPK14 (133236154): p38 MAP kinase [K04441; EC 2.7.11.24]
  MAPK13 (133236156): p38 MAP kinase [K04441; EC 2.7.11.24]
  MAPK12 (133248575): p38 MAP kinase [K04441; EC 2.7.11.24]
  MAPK11 (133248576): p38 MAP kinase [K04441; EC 2.7.11.24]
  JUN (133244514): transcription factor AP-1 [K04448]
  RHOA (133235749): Ras homolog gene family, member A [K04513]
  IL1B (133257086): interleukin 1 beta [K04519]
  GNAI2 (133235379): guanine nucleotide-binding protein G(i) subunit alpha [K04630]
  GNAI3 (133244154): guanine nucleotide-binding protein G(i) subunit alpha [K04630]
  GNAI1 (133245990): guanine nucleotide-binding protein G(i) subunit alpha [K04630]
  MYD88 (133235061): myeloid differentiation primary response protein MyD88 [K04729]
  IRAK4 (133247508): interleukin-1 receptor-associated kinase 4 [K04733; EC 2.7.11.1]
  RELA (133241457): transcription factor p65 [K04735]
  LY96 (133260542): lymphocyte antigen 96 [K05400]
  IL6 (133245937): interleukin 6 [K05405]
  IL12A (133247901): interleukin 12A [K05406]
  IRF3 (133230944): interferon regulatory factor 3 [K05411]
  IL12B (133251573): interleukin 12B [K05425]
  133249694: C-X-C motif chemokine 5/6 [K05506]
  ITGB1 (133259024): integrin beta 1 [K05719]
  CFL2 (133234425): cofilin [K05765]
  CFL1 (133241466): cofilin [K05765]
  TICAM1 (133250842): toll-like receptor adapter molecule 1 [K05842]
  ITGAM (133238534): integrin alpha M [K06461]
  ITGB2 (133251210): integrin beta 2 [K06464]
  ITGA5 (133247262): integrin alpha 5 [K06484]
  NOD1 (133246180): nucleotide-binding oligomerization domain-containing protein 1 [K08727]
  CXCL8 (133249692): interleukin 8 [K10030]
  133240519: pulmonary surfactant-associated protein A [K10067]
  IRF8 (133230055): interferon regulatory factor 8 [K10155]
  133238532: apoptosis-associated speck-like protein containing a CARD [K12799]
  NLRP3 (133251135): NACHT, LRR and PYD domains-containing protein 3 [K12800]
  NOS2 (133231844): nitric-oxide synthase, inducible [K13241; EC 1.14.13.39]

This pathway is Pertussis - Bos javanicus (banteng).
KEGG pathway bjv05133
Class: Human Diseases > Infectious disease: bacterial
